One subsystem of AGORA2 Bradyrhizobium elkanii USDA 76, a genome-scale metabolic model of Bradyrhizobium elkanii USDA 76, version 2.01: 14 reactions and 27 genes.

reaction | equation | compartment | EC | gene rule | PMID
L-Arogenate hydro-lyase | L-Arogenate + H+ -> CO2 + H2O + L-phenylalanine | cytosol | 4.2.1.51 | 398525.3.5530_14.peg | -
Phenylalanine Transaminase | 2-Oxoglutarate + L-phenylalanine <-> L-glutamate + keto-phenylpyruvate | cytosol | 2.6.1.1, 2.6.1.42, 2.6.1.5, 2.6.1.57, 2.6.1.58, 2.6.1.9 | 398525.3.3206_21.peg or 398525.3.3648_21.peg or 398525.3.4039_21.peg or 398525.3.415_17_20.peg or 398525.3.415_17_20.peg or 398525.3.451_21.peg or 398525.3.4807_21.peg or 398525.3.4836_21.peg or 398525.3.512_21.peg or 398525.3.5308_21.peg or 398525.3.6255_21.peg or 398525.3.6948_21.peg or 398525.3.7968_20.peg or 398525.3.8781_21.peg | -
Phenylpyruvate:Oxygen Oxidoreductase (Hydroxylating, Decarboxylating) | O2 + keto-phenylpyruvate -> 2-Hydroxyphenylacetate + CO2 | cytosol | 1.13.11.27 | g.32186.CDS.1836 or g.32186.CDS.1836 | -
L-Phenylalanine Carboxy-Lyase | H+ + L-phenylalanine -> CO2 + 2-phenylethanamine | cytosol | 4.1.1.28, 4.1.1.53 | g.32186.CDS.4526 | -
3-deoxy-D-arabino-heptulosonate 7-phosphate synthetase | D-Erythrose 4-phosphate + H2O + Phosphoenolpyruvate -> 2-Dehydro-3-deoxy-D-arabino-heptonate 7-phosphate + phosphate | cytosol | 4.1.2.15 | g.32186.CDS.5484 and unknown gene and g.32186.CDS.4608 | -
3-dehydroquinate synthase | 2-Dehydro-3-deoxy-D-arabino-heptonate 7-phosphate -> 3-Dehydroquinate + phosphate | cytosol | 4.2.3.4 | g.32186.CDS.1551 | -
3-dehydroquinate dehydratase, irreversible | 3-Dehydroquinate -> 3-Dehydroshikimate + H2O | cytosol | 4.2.1.10 | g.32186.CDS.5546 | -
shikimate dehydrogenase | 3-Dehydroshikimate + H+ + NADPH <-> NADP+ + Shikimate | cytosol | 1.1.1.25 | g.32186.CDS.8879 or g.32186.CDS.1511 | -
shikimate kinase | ATP + Shikimate -> ADP + H+ + Shikimate 5-phosphate | cytosol | 2.7.1.71 | 398525.3.1113_1.peg | -
3-phosphoshikimate 1-carboxyvinyltransferase | Phosphoenolpyruvate + Shikimate 5-phosphate <-> 5-O-(1-Carboxyvinyl)-3-phosphoshikimate + phosphate | cytosol | 2.5.1.19 | 398525.3.1418_6.peg | -
chorismate synthase | 5-O-(1-Carboxyvinyl)-3-phosphoshikimate -> chorismate + phosphate | cytosol | 4.2.3.5 | 398525.3.3730_9.peg | -
chorismate mutase | chorismate -> Prephenate | cytosol | 5.4.99.5 | 398525.3.414_10.peg | -
L-arogenate:2-oxoglutarate aminotransferase | L-Arogenate + Oxaloacetate <-> L-aspartate + Prephenate | cytosol | 2.6.1.57 | 398525.3.3206_21.peg or 398525.3.3648_21.peg or 398525.3.4039_21.peg or 398525.3.415_17_20.peg or 398525.3.415_17_20.peg or 398525.3.451_21.peg or 398525.3.4807_21.peg or 398525.3.4836_21.peg or 398525.3.512_21.peg or 398525.3.5308_21.peg or 398525.3.6255_21.peg or 398525.3.6948_21.peg or 398525.3.7968_20.peg or 398525.3.8781_21.peg | -
prephenate dehydratase | H+ + Prephenate -> CO2 + H2O + keto-phenylpyruvate | cytosol | 4.2.1.51 | 398525.3.2354_13.peg or 398525.3.5530_14.peg | -

Subsystem: Phenylalanine metabolism